# Glycine, serine and threonine metabolism - Chryseoglobus sp. 28M-23
KEGG pathway chre00260
Organism: Chryseoglobus sp. 28M-23 (Prokaryotes > Bacteria > Actinomycetota > Microcella)
Derived from the reference map by orthology, which does not show that the pathway is active here.
Only part of this genome's gene assignments is listed here.
Class: Metabolism > Amino acid metabolism

Serine is derived from 3-phospho-D-glycerate, an intermediate of glycolysis, and glycine is derived from serine. Threonine is an essential amino acid, which animals cannot synthesize. In bacteria and plants, threonine is derived from aspartate.

Threonine biosynthesis, aspartate => homoserine => threonine (module M00018, complete in this genome):
(1) L-Aspartate => 4-Phospho-L-aspartate. ATP + L-Aspartate <=> ADP + 4-Phospho-L-aspartate (R00480, EC 2.7.2.4). Catalysed by aspartate kinase: IE160_10730.
(2) 4-Phospho-L-aspartate => L-Aspartate 4-semialdehyde. L-Aspartate 4-semialdehyde + Orthophosphate + NADP+ <=> 4-Phospho-L-aspartate + NADPH + H+ (R02291, EC 1.2.1.11). Catalysed by aspartate-semialdehyde dehydrogenase: IE160_10725.
(3) L-Aspartate 4-semialdehyde <=> L-Homoserine. L-Homoserine + NAD+ <=> L-Aspartate 4-semialdehyde + NADH + H+ (R01773, EC 1.1.1.3). Catalysed by homoserine dehydrogenase: IE160_04450. Alternatively: L-Homoserine + NADP+ <=> L-Aspartate 4-semialdehyde + NADPH + H+ (R01775, EC 1.1.1.3). Catalysed by homoserine dehydrogenase: IE160_04450.
(4) L-Homoserine => O-Phospho-L-homoserine. ATP + L-Homoserine <=> ADP + O-Phospho-L-homoserine (R01771, EC 2.7.1.39). Catalysed by homoserine kinase: IE160_04460.
(5) O-Phospho-L-homoserine => L-Threonine. O-Phospho-L-homoserine + H2O <=> L-Threonine + Orthophosphate (R01466, EC 4.2.3.1). Catalysed by threonine synthase: IE160_04455.

Serine biosynthesis, glycerate-3P => serine (module M00020, complete in this genome):
(1) 3-Phospho-D-glycerate <=> 3-Phosphonooxypyruvate. 3-Phospho-D-glycerate + NAD+ <=> 3-Phosphonooxypyruvate + NADH + H+ (R01513, EC 1.1.1.95). Catalysed by D-3-phosphoglycerate dehydrogenase / 2-oxoglutarate reductase: IE160_03625.
(2) 3-Phosphonooxypyruvate <=> O-Phospho-L-serine. O-Phospho-L-serine + 2-Oxoglutarate <=> 3-Phosphonooxypyruvate + L-Glutamate (R04173, EC 2.6.1.52). Catalysed by phosphoserine aminotransferase: IE160_01795.
(3) O-Phospho-L-serine => L-Serine. O-Phospho-L-serine + H2O <=> L-Serine + Orthophosphate (R00582, EC 3.1.3.3). Catalysed by phosphoserine phosphatase: serB (IE160_06430).

Glycine cleavage system (module M00621, complete in this genome):
(1) Glycine + Lipoylprotein <=> [Protein]-S8-aminomethyldihydrolipoyllysine + CO2 (R03425, EC 1.4.4.2). Catalysed by glycine cleavage system P protein (glycine dehydrogenase): gcvP (IE160_03260).
(2) [Protein]-S8-aminomethyldihydrolipoyllysine + Tetrahydrofolate <=> Dihydrolipoylprotein + 5,10-Methylenetetrahydrofolate + Ammonia (R04125, EC 2.1.2.10). Catalysed by glycine cleavage system T protein (aminomethyltransferase): gcvT (IE160_03250).
(3) Dihydrolipoylprotein => Lipoylprotein. Dihydrolipoylprotein + NAD+ <=> Lipoylprotein + NADH + H+ (R03815, EC 1.8.1.4). Catalysed by dihydrolipoyl dehydrogenase: lpdA (IE160_05715).
(4) From the substrate of step 2: Glycine + Tetrahydrofolate => Ammonia + 5,10-Methylenetetrahydrofolate. Glycine + Tetrahydrofolate + NAD+ <=> 5,10-Methylenetetrahydrofolate + Ammonia + CO2 + NADH + H+ (R01221, EC 1.4.1.27). Catalysed by glycine cleavage system P protein (glycine dehydrogenase): gcvP; dihydrolipoyl dehydrogenase: lpdA; glycine cleavage system T protein (aminomethyltransferase): gcvT; glycine cleavage system H protein: gcvH (IE160_03255).

Further reactions:
  Glycine <=> L-Serine. 5,10-Methylenetetrahydrofolate + Glycine + H2O <=> Tetrahydrofolate + L-Serine (R00945, EC 2.1.2.1). Catalysed by glycine hydroxymethyltransferase: IE160_01540.
  L-Serine => Pyruvate. L-Serine <=> Pyruvate + Ammonia (R00220, EC 4.3.1.19). Catalysed by threonine dehydratase: IE160_02820.
  L-Serine + L-Homocysteine => L-Cystathionine. L-Serine + L-Homocysteine <=> L-Cystathionine + H2O (R01290, EC 4.2.1.22). Catalysed by cystathionine beta-synthase: IE160_10865.
  Betaine aldehyde => Betaine. Betaine aldehyde + NAD+ + H2O <=> Betaine + NADH + 2 H+ (R02565, EC 1.2.1.8). Catalysed by betaine-aldehyde dehydrogenase: IE160_04605.
  Betaine aldehyde => Betaine. Betaine aldehyde + NADP+ + H2O <=> Betaine + NADPH + 2 H+ (R02566, EC 1.2.1.8). Catalysed by betaine-aldehyde dehydrogenase: IE160_04605.
  L-Threonine <=> Glycine. L-Threonine <=> Glycine + Acetaldehyde (R00751, EC 4.1.2.48). Catalysed by threonine aldolase: IE160_12040.
  Glycine <=> L-Allothreonine. L-Allothreonine <=> Glycine + Acetaldehyde (R06171, EC 4.1.2.48). Catalysed by threonine aldolase: IE160_12040.
  L-Threonine => 2-Oxobutanoate. L-Threonine <=> 2-Oxobutanoate + Ammonia (R00996, EC 4.3.1.19). Catalysed by threonine dehydratase: IE160_02820.
  L-Serine => L-Cysteine. L-Serine + Hydrogen sulfide <=> L-Cysteine + H2O (R00891, EC 4.2.1.22). Catalysed by cystathionine beta-synthase: IE160_10865.
  L-Serine => L-Tryptophan. L-Serine + Indoleglycerol phosphate <=> L-Tryptophan + D-Glyceraldehyde 3-phosphate + H2O (R02722, EC 4.2.1.20). Catalysed by tryptophan synthase alpha chain: IE160_06210; tryptophan synthase beta chain: trpB (IE160_06205).
  D-Glycerate => 2-Phospho-D-glycerate. D-Glycerate + ATP <=> 2-Phospho-D-glycerate + ADP (R08572, EC 2.7.1.165). Catalysed by glycerate 2-kinase: IE160_10795.
  2-Phospho-D-glycerate <=> 3-Phospho-D-glycerate (R01518, EC 5.4.2.11). Catalysed by 2,3-bisphosphoglycerate-dependent phosphoglycerate mutase: IE160_10505.

Modules complete in this genome:
  Serine biosynthesis, glycerate-3P => serine (M00020)
  Threonine biosynthesis, aspartate => homoserine => threonine (M00018)
  Glycine cleavage system (M00621)
